Pathway: Phenylalanine metabolism - Phocoena sinus (vaquita)
KEGG pathway psiu00360
Organism: Phocoena sinus (vaquita) (Eukaryotes > Animals > Mammals > Artiodactyla)
The steps and any description are KEGG's general ones. This genome's genes are matched to them by orthology.
Class: Metabolism > Amino acid metabolism

[Reactions]
- Phenylacetyl-CoA => Phenylacetylglycine. Phenylacetyl-CoA + Glycine <=> Phenylacetylglycine + CoA (R05841, EC 2.3.1.192). Catalysed by glycine N-phenylacetyltransferase: 116758228.
- Phenylpyruvate <=> L-Phenylalanine. L-Phenylalanine + 2-Oxoglutarate <=> Phenylpyruvate + L-Glutamate (R00694, EC 2.6.1.1, 2.6.1.5). Catalysed by tyrosine aminotransferase: TAT (116744268); aspartate aminotransferase, cytoplasmic: GOT1L1 (116746847), GOT1 (116741532); aspartate aminotransferase, mitochondrial: GOT2 (116744462).
- Phenylpyruvate => 2-Hydroxyphenylacetate. Phenylpyruvate + Oxygen <=> 2-Hydroxyphenylacetate + CO2 (R01372, EC 1.13.11.27). Catalysed by 4-hydroxyphenylpyruvate dioxygenase: HPD (116764899).
- Phenylacetaldehyde <=> Phenylacetic acid. Phenylacetaldehyde + NAD+ + H2O <=> Phenylacetic acid + NADH + H+ (R02536, EC 1.2.1.5). Catalysed by aldehyde dehydrogenase (NAD(P)+): ALDH3A1 (116746452), 116757350, ALDH3B1 (116758046).
- Phenylacetaldehyde <=> Phenylacetic acid. Phenylacetaldehyde + NADP+ + H2O <=> Phenylacetic acid + NADPH + H+ (R02537, EC 1.2.1.5). Catalysed by aldehyde dehydrogenase (NAD(P)+): ALDH3A1, 116757350, ALDH3B1.
- Phenylpyruvate <=> 2-Hydroxy-3-phenylpropenoate (R01378, EC 5.3.2.1). Catalysed by phenylpyruvate tautomerase: MIF (116738986).
- L-Phenylalanine => Phenylpyruvate. L-Phenylalanine + H2O + Oxygen <=> Phenylpyruvate + Ammonia + Hydrogen peroxide (R00689, EC 1.4.3.2). Catalysed by L-amino-acid oxidase: 116760484, IL4I1 (116744318).
- L-Phenylalanine => Phenethylamine. L-Phenylalanine <=> Phenethylamine + CO2 (R00699, EC 4.1.1.28). Catalysed by aromatic-L-amino-acid/L-tryptophan decarboxylase: DDC (116759301).
- Phenethylamine <=> Phenylacetaldehyde. Phenethylamine + Oxygen + H2O <=> Phenylacetaldehyde + Ammonia + Hydrogen peroxide (R02613, EC 1.4.3.21, 1.4.3.4). Catalysed by monoamine oxidase: MAOB (116747675), MAOA (116747892); primary-amine oxidase: AOC3 (116745068), AOC2 (116745069).
- L-Phenylalanine => L-Tyrosine. Tetrahydrobiopterin + L-Phenylalanine + Oxygen <=> Dihydrobiopterin + L-Tyrosine + H2O (R01795, EC 1.14.16.1). Catalysed by phenylalanine-4-hydroxylase: PAH (116760617).

[Compounds on the reference map, across all species]
Pyruvate; Acetyl-CoA; Succinate; L-Phenylalanine; L-Tyrosine; Acetaldehyde; Succinyl-CoA; Fumarate; Phenylpyruvate; trans-Cinnamate; Benzoyl-CoA; Phenylacetyl-CoA; 2-Hydroxy-2,4-pentadienoate; Phenylacetaldehyde; 4-Hydroxyphenylacetate; 3-(2-Hydroxyphenyl)propanoate; trans-2-Hydroxycinnamate; alpha-Oxo-benzeneacetic acid; 3-Oxoadipyl-CoA; D-Phenylalanine; 2-Phenylacetamide; 2-Hydroxy-3-phenylpropenoate; N-Acetyl-L-phenylalanine; 4-Hydroxy-2-oxopentanoate; 3-(2,3-Dihydroxyphenyl)propanoate; Phenylacetylglutamine; 2-Hydroxy-6-oxonona-2,4-diene-1,9-dioate; Phenethylamine; 3-Hydroxyphenylacetate; Phenylacetylglycine; Phenyllactate; Phenylpropanoate; 2-Hydroxyphenylacetate; Phenylethyl alcohol; 2,6-Dihydroxyphenylacetate; Phenylacetic acid; 3-(3-Hydroxyphenyl)propanoic acid; cis-3-(Carboxy-ethyl)-3,5-cyclo-hexadiene-1,2-diol; trans-3-Hydroxycinnamate; cis-3-(3-Carboxyethenyl)-3,5-cyclohexadiene-1,2-diol; trans-2,3-Dihydroxycinnamate; 2-Hydroxy-6-ketononatrienedioate; 5-Carboxy-2-pentenoyl-CoA; (3S)-3-Hydroxyadipyl-CoA; Phenylglyoxylyl-CoA; 3-Oxo-5,6-dehydrosuberyl-CoA; 3-Oxo-5,6-dehydrosuberyl-CoA semialdehyde; 2-Oxepin-2(3H)-ylideneacetyl-CoA; 2-(1,2-Epoxy-1,2-dihydrophenyl)acetyl-CoA

[Related pathways]
- Glycolysis / Gluconeogenesis; Citrate cycle (TCA cycle); Tyrosine metabolism; Phenylalanine, tyrosine and tryptophan biosynthesis
